# Protein biosynthesis > ribosome biogenesis > large ribosomal subunit (LSU) > LSU proteome > component RPL6

Organism: Physcomitrium patens
Source: MapMan bin assignment (PLAZA 5.0)

Genes assigned to this bin (4):
- LOC112289157 (large ribosomal subunit protein eL6)
- LOC112291453 (large ribosomal subunit protein eL6y)
- LOC112279213 (large ribosomal subunit protein eL6)
- LOC112291690 (large ribosomal subunit protein eL6y)

Identifier: 17.1.2.1.4
Parent bin: Protein biosynthesis > ribosome biogenesis > large ribosomal subunit (LSU) > LSU proteome
